Organism: Brassica rapa
Source: MapMan bin assignment (PLAZA 5.0)

Genes assigned to this bin (7):
BraA02t04825Z, BraA02t08521Z, BraA10t45188Z, BraA05t22644Z, BraA07t30687Z, BraA03t09626Z, BraA03t09556Z

MapMan bin: Protein biosynthesis > ribosome biogenesis > small ribosomal subunit (SSU) > SSU proteome > component RPS17
Identifier: 17.1.3.1.19
Parent bin: Protein biosynthesis > ribosome biogenesis > small ribosomal subunit (SSU) > SSU proteome
